# RNA biosynthesis > RNA polymerase I-dependent transcription > basal transcription factor (TFIa/RRN3)

Organism: Acer truncatum
Source: MapMan bin assignment (PLAZA 5.0)

Genes assigned to this bin (1):
- Atru.chr3.55

Identifier: 15.2.1
Parent bin: RNA biosynthesis > RNA polymerase I-dependent transcription
